Organism: Mycolicibacterium aurum. Proteins placed by automatic annotation (unreviewed entries).

Sub-pathway: L-leucine from 3-methyl-2-oxobutanoate
Step 1 of 4: 2-isopropylmalate synthase (EC 2.3.3.13). Genes: leuA (NCTC10437_05256, A0A448J0K0)
  3-methyl-2-oxobutanoate + acetyl-CoA + H2O = (2S)-2-isopropylmalate + CoA + H(+) [RHEA:21524]
Step 2 of 4: 3-isopropylmalate dehydratase (EC 4.2.1.33). Genes: leuC (NCTC10437_01988, A0A3S4RLG2), leuD (NCTC10437_01989, A0A3S4SHJ4)
  (2R,3S)-3-isopropylmalate = (2S)-2-isopropylmalate [RHEA:32287]
Step 3 of 4: 3-isopropylmalate dehydrogenase (EC 1.1.1.85). Genes: leuB (NCTC10437_01980, A0A3S5EJ81)
  (2R,3S)-3-isopropylmalate + NAD(+) = 4-methyl-2-oxopentanoate + CO2 + NADH [RHEA:32271]
Step 4 of 4: branched-chain-amino-acid transaminase (EC 2.6.1.42). Genes: ilvE_1 (NCTC10437_03459, A0A3S4S4Q5)
  L-leucine + 2-oxoglutarate = 4-methyl-2-oxopentanoate + L-glutamate [RHEA:18321]
  L-isoleucine + 2-oxoglutarate = (S)-3-methyl-2-oxopentanoate + L-glutamate [RHEA:24801]
  L-valine + 2-oxoglutarate = 3-methyl-2-oxobutanoate + L-glutamate [RHEA:24813]

Pathway: L-leucine biosynthesis (amino-acid biosynthesis) in Mycolicibacterium aurum.
